MapMan bin: Chromatin organisation > post-translational histone modification > histone acetylation > NuA4 histone acetyltransferase complex > helicase component RVB
Species: Daucus carota
Database: MapMan bin assignment (PLAZA 5.0)
Identifier: 12.3.1.1.4
Parent bin: Chromatin organisation > post-translational histone modification > histone acetylation > NuA4 histone acetyltransferase complex

Genes assigned to this bin (2):
- DCAR_006059
- DCAR_025814
